Regulon: Zosma224g00390 targets
Species: Zostera marina
Database: PlantRegMap
Method: promoter scan with the factor's binding motif, no further support

Genes with the motif in their promoter (415):
Zosma1020g00010, Zosma103g00240, Zosma104g00100, Zosma104g00130, Zosma104g00260, Zosma104g00330, Zosma104g00400, Zosma106g00290, Zosma106g00420, Zosma107g00500, Zosma108g00020, Zosma108g00110, Zosma108g00380, Zosma110g00280, Zosma110g00290, Zosma112g00640, Zosma114g00050, Zosma114g00370, Zosma114g00800, Zosma115g00290, Zosma115g00310, Zosma116g00670, Zosma117g00130, Zosma117g00160, Zosma11g00280,
Zosma121g00100, Zosma121g00300, Zosma121g00360, Zosma121g00390, Zosma121g00440, Zosma122g00690, Zosma124g00310, Zosma126g00020, Zosma126g00190, Zosma128g00080, Zosma128g00230, Zosma128g00250, Zosma128g00260, Zosma12g00530, Zosma132g00350, Zosma135g00160, Zosma135g00220, Zosma135g00290, Zosma135g00580, Zosma136g00230, Zosma137g00460, Zosma139g00390, Zosma139g00400, Zosma13g00490, Zosma13g00530,
Zosma140g00110, Zosma145g00250, Zosma146g00230, Zosma146g00330, Zosma146g00340, Zosma14g01760, Zosma152g00180, Zosma154g00350, Zosma154g00430, Zosma155g00010, Zosma155g00190, Zosma155g00240, Zosma155g00470, Zosma158g00300, Zosma158g00330, Zosma159g00390, Zosma159g00410, Zosma159g00530, Zosma15g00170, Zosma15g01130, Zosma15g01140, Zosma15g01450, Zosma160g00060, Zosma160g00130, Zosma161g00460,
Zosma161g00470, Zosma162g00220, Zosma163g00210, Zosma164g00190, Zosma166g00210, Zosma166g00220, Zosma166g00700, Zosma166g00720, Zosma169g00430, Zosma169g00550, Zosma170g00310, Zosma171g00530, Zosma171g00540, Zosma174g00060, Zosma174g00330, Zosma176g00070, Zosma176g00290, Zosma176g00340, Zosma178g00210, Zosma178g00480, Zosma17g00150, Zosma17g00620, Zosma17g00630, Zosma17g00720, Zosma181g00470,
Zosma182g00080, Zosma182g00090, Zosma182g00230, Zosma185g00470, Zosma188g00230, Zosma18g00100, Zosma18g00580, Zosma18g01290, Zosma192g00030, Zosma192g00310, Zosma192g00530, Zosma192g00540, Zosma195g00310, Zosma196g00150, Zosma196g00290, Zosma19g00620, Zosma19g00900, Zosma19g01020, Zosma19g01500, Zosma1g00330, Zosma1g00340, Zosma1g00370, Zosma1g00810, Zosma1g01100, Zosma1g01500,
Zosma1g02620, Zosma1g02690, Zosma1g03260, Zosma1g03330, Zosma1g03900, Zosma200g00140, Zosma200g00150, Zosma203g00010, Zosma205g00190, Zosma205g00200, Zosma208g00230, Zosma208g00240, Zosma208g00330, Zosma208g00440, Zosma209g00210, Zosma209g00330, Zosma20g00300, Zosma20g00450, Zosma20g01360, Zosma211g00180, Zosma212g00020, Zosma213g00050, Zosma213g00080, Zosma216g00240, Zosma218g00230,
Zosma218g00240, Zosma21g00660, Zosma21g00800, Zosma223g00060, Zosma225g00140, Zosma226g00030, Zosma226g00230, Zosma231g00130, Zosma231g00170, Zosma23g00300, Zosma23g00400, Zosma23g00770, Zosma23g01010, Zosma23g01400, Zosma23g01440, Zosma246g00230, Zosma248g00190, Zosma248g00270, Zosma24g00350, Zosma24g01140, Zosma24g01500, Zosma250g00120, Zosma252g00010, Zosma252g00140, Zosma256g00180,
Zosma25g01630, Zosma261g00050, Zosma269g00180, Zosma26g00800, Zosma26g00970, Zosma26g01040, Zosma26g01070, Zosma26g01080, Zosma270g00250, Zosma278g00070, Zosma278g00080, Zosma278g00170, Zosma27g00200, Zosma27g00220, Zosma27g00300, Zosma27g00330, Zosma27g01040, Zosma27g01290, Zosma27g01300, Zosma280g00020, Zosma280g00050, Zosma287g00260, Zosma288g00080, Zosma28g00200, Zosma28g00270,
Zosma28g00840, Zosma28g01030, Zosma294g00080, Zosma29g00110, Zosma29g00460, Zosma2g00210, Zosma2g00940, Zosma2g01030, Zosma2g01590, Zosma2g01740, Zosma2g02660, Zosma2g03090, Zosma2g03390, Zosma2g03470, Zosma2g03690, Zosma300g00010, Zosma305g00030, Zosma306g00030, Zosma306g00040, Zosma306g00230, Zosma307g00240, Zosma309g00040, Zosma310g00190, Zosma313g00030, Zosma313g00040,
Zosma314g00160, Zosma319g00030, Zosma31g00710, Zosma31g01470, Zosma31g01490, Zosma32g00460, Zosma32g00530, Zosma32g00900, Zosma331g00050, Zosma33g00010, Zosma340g00090, Zosma342g00120, Zosma345g00060, Zosma34g00020, Zosma35g00230, Zosma35g00590, Zosma35g00620, Zosma361g00020, Zosma361g00040, Zosma361g00050, Zosma366g00120, Zosma36g00260, Zosma36g00560, Zosma374g00070, Zosma379g00190,
Zosma37g00660, Zosma398g00070, Zosma39g00420, Zosma39g00600, Zosma3g00550, Zosma3g00870, Zosma3g01370, Zosma3g01960, Zosma40g00270, Zosma418g00010, Zosma419g00050, Zosma42g01230, Zosma43g00290, Zosma43g00860, Zosma446g00170, Zosma44g00050, Zosma44g00700, Zosma44g00850, Zosma44g00860, Zosma44g00910, Zosma44g01150, Zosma452g00160, Zosma456g00060, Zosma458g00080, Zosma45g00340,
Zosma45g00360, Zosma463g00030, Zosma46g00360, Zosma46g00460, Zosma46g00650, Zosma470g00010, Zosma47g00700, Zosma486g00130, Zosma48g00250, Zosma48g00350, Zosma48g00440, Zosma48g00620, Zosma48g00630, Zosma495g00060, Zosma49g00160, Zosma49g00480, Zosma49g00760, Zosma49g00980, Zosma49g00990, Zosma49g01180, Zosma4g00820, Zosma4g00830, Zosma4g00840, Zosma4g01760, Zosma4g01990,
Zosma50g01030, Zosma52g00210, Zosma52g00710, Zosma52g00720, Zosma52g01080, Zosma53g00190, Zosma53g00690, Zosma53g00980, Zosma53g01020, Zosma54g00370, Zosma54g01030, Zosma56g00430, Zosma56g00990, Zosma56g01270, Zosma57g00280, Zosma584g00050, Zosma58g00780, Zosma58g00820, Zosma58g00920, Zosma59g00310, Zosma59g00660, Zosma59g00710, Zosma5g00240, Zosma5g00280, Zosma5g00670,
Zosma5g00740, Zosma5g00780, Zosma5g01960, Zosma5g02290, Zosma5g02470, Zosma5g03020, Zosma607g00010, Zosma60g00220, Zosma60g00230, Zosma61g00290, Zosma637g00030, Zosma63g00220, Zosma63g00240, Zosma65g00040, Zosma65g00050, Zosma66g00810, Zosma67g00330, Zosma69g00330, Zosma69g00540, Zosma69g00550, Zosma69g01040, Zosma6g00200, Zosma6g00820, Zosma6g01210, Zosma6g01590,
Zosma6g01760, Zosma6g01960, Zosma6g02350, Zosma70g00300, Zosma70g00360, Zosma72g00450, Zosma73g00110, Zosma75g00350, Zosma76g00450, Zosma76g00700, Zosma76g01090, Zosma76g01100, Zosma77g00690, Zosma78g00110, Zosma78g00650, Zosma78g00830, Zosma79g00350, Zosma79g00360, Zosma79g00640, Zosma7g00730, Zosma7g00830, Zosma7g01820, Zosma806g00020, Zosma80g00090, Zosma80g00100,
Zosma80g00110, Zosma80g00580, Zosma81g00260, Zosma81g00770, Zosma82g00410, Zosma82g00630, Zosma82g00810, Zosma84g00040, Zosma84g00170, Zosma86g00240, Zosma86g00390, Zosma87g00650, Zosma87g00720, Zosma87g00790, Zosma87g00800, Zosma87g00950, Zosma88g00080, Zosma88g00240, Zosma89g01220, Zosma8g00690, Zosma90g00170, Zosma90g00200, Zosma91g00230, Zosma91g00430, Zosma91g00680,
Zosma92g00260, Zosma93g00760, Zosma94g00280, Zosma94g00380, Zosma97g00740, Zosma97g00750, Zosma97g00920, Zosma98g00360, Zosma99g00320, Zosma99g00350, Zosma99g00550, Zosma9g00460, Zosma9g00790, Zosma9g00910, Zosma9g01300
